Organism: Secale cereale
Source: MapMan bin assignment (PLAZA 5.0)

Genes assigned to this bin (3):
- GWHGASIY006525
- GWHGASIY039761
- GWHGASIY042220

MapMan bin: Protein biosynthesis > ribosome biogenesis > large ribosomal subunit (LSU) > LSU proteome > component RPL22
Identifier: 17.1.2.1.22
Parent bin: Protein biosynthesis > ribosome biogenesis > large ribosomal subunit (LSU) > LSU proteome
